Lipoprotein biosynthesis (N-acyl transfer) in Acinetobacter higginsii

Class: Protein modification. Proteins placed by automatic annotation (unreviewed entries).

Member: apolipoprotein N-acyltransferase (EC 2.3.1.269). Genes: lnt (F902_00286, N9TFF9)
  N-terminal S-1,2-diacyl-sn-glyceryl-L-cysteinyl-[lipoprotein] + a glycerophospholipid = N-acyl-S-1,2-diacyl-sn-glyceryl-L-cysteinyl-[lipoprotein] + a 2-acyl-sn-glycero-3-phospholipid + H(+) [RHEA:48228]
